Pathway: Thiamine metabolism - Paracoccus suum
KEGG pathway pars00730
Organism: Paracoccus suum (Prokaryotes > Bacteria > Alphaproteobacteria > Paracoccus)
Genes are placed on KEGG's reference pathway by orthology. The organism may not use every step.
Only part of this genome's gene assignments is listed here.
Class: Metabolism > Metabolism of cofactors and vitamins

Thiamine biosynthesis, prokaryotes, AIR (+ DXP/glycine) => TMP/TPP (module M00895, partly present):
(1) Sulfur-carrier protein => Adenylyl-[sulfur-carrier protein]. Reaction R07459.
(2) Adenylyl-[sulfur-carrier protein] => Thiocarboxy-[sulfur-carrier protein]. Reaction R07461.
(3) New starting compound: Glycine => Iminoglycine. Glycine + Oxygen <=> Iminoglycine + Hydrogen peroxide (R07463, EC 1.4.3.19). Catalysed by glycine oxidase: DRW48_05090, thiO (DRW48_13900).
(4) 1-Deoxy-D-xylulose 5-phosphate + Iminoglycine + Thiocarboxy-[sulfur-carrier protein] => 2-[(2R,5Z)-2-Carboxy-4-methylthiazol-5(2H)-ylidene]ethyl phosphate. 1-Deoxy-D-xylulose 5-phosphate + Iminoglycine + Thiocarboxy-[sulfur-carrier protein] <=> 2-[(2R,5Z)-2-Carboxy-4-methylthiazol-5(2H)-ylidene]ethyl phosphate + Sulfur-carrier protein + 2 H2O (R10247, EC 2.8.1.10). Catalysed by thiazole synthase: DRW48_13910.
(5) 2-[(2R,5Z)-2-Carboxy-4-methylthiazol-5(2H)-ylidene]ethyl phosphate => 2-(2-Carboxy-4-methylthiazol-5-yl)ethyl phosphate. Reaction R09977.
(6) New starting compound: Aminoimidazole ribotide => 4-Amino-2-methyl-5-(phosphooxymethyl)pyrimidine. Aminoimidazole ribotide + S-Adenosyl-L-methionine <=> 4-Amino-2-methyl-5-(phosphooxymethyl)pyrimidine + 5'-Deoxyadenosine + L-Methionine + Formate + CO (R03472, EC 4.1.99.17). Catalysed by phosphomethylpyrimidine synthase: DRW48_13895.
(7) 4-Amino-2-methyl-5-(phosphooxymethyl)pyrimidine => 4-Amino-5-hydroxymethyl-2-methylpyrimidine diphosphate. ATP + 4-Amino-2-methyl-5-(phosphooxymethyl)pyrimidine <=> ADP + 4-Amino-5-hydroxymethyl-2-methylpyrimidine diphosphate (R04509, EC 2.7.4.7). Catalysed by hydroxymethylpyrimidine/phosphomethylpyrimidine kinase: DRW48_13925.
(8) 4-Amino-5-hydroxymethyl-2-methylpyrimidine diphosphate + 2-(2-Carboxy-4-methylthiazol-5-yl)ethyl phosphate => Thiamin monophosphate. 4-Amino-5-hydroxymethyl-2-methylpyrimidine diphosphate + 2-(2-Carboxy-4-methylthiazol-5-yl)ethyl phosphate <=> Thiamin monophosphate + Diphosphate + CO2 (R10712, EC 2.5.1.3). Catalysed by thiamine-phosphate pyrophosphorylase: DRW48_13875, DRW48_13915.
(9) Thiamin monophosphate => Thiamin diphosphate. Reaction R00617.

Thiamine salvage pathway, HMP/HET => TMP (module M00899, partly present):
(1) 5-(2-Hydroxyethyl)-4-methylthiazole => 4-Methyl-5-(2-phosphooxyethyl)thiazole. Reaction R04448.
(2) New starting compound: 4-Amino-5-hydroxymethyl-2-methylpyrimidine => 4-Amino-2-methyl-5-(phosphooxymethyl)pyrimidine. ATP + 4-Amino-5-hydroxymethyl-2-methylpyrimidine <=> ADP + 4-Amino-2-methyl-5-(phosphooxymethyl)pyrimidine (R03471, EC 2.7.1.49). Catalysed by hydroxymethylpyrimidine/phosphomethylpyrimidine kinase: DRW48_13925.
(3) 4-Amino-2-methyl-5-(phosphooxymethyl)pyrimidine => 4-Amino-5-hydroxymethyl-2-methylpyrimidine diphosphate. Reaction R04509 (DRW48_13925), as in step 7 of module M00895.
(4) 4-Amino-5-hydroxymethyl-2-methylpyrimidine diphosphate + 4-Methyl-5-(2-phosphooxyethyl)thiazole => Thiamin monophosphate. 4-Amino-5-hydroxymethyl-2-methylpyrimidine diphosphate + 4-Methyl-5-(2-phosphooxyethyl)thiazole <=> Diphosphate + Thiamin monophosphate (R03223, EC 2.5.1.3). Catalysed by thiamine-phosphate pyrophosphorylase: DRW48_13875, DRW48_13915.

Further reactions:
* Thiamin monophosphate => Thiamine. Thiamin monophosphate + H2O <=> Thiamine + Orthophosphate (R02135, EC 3.1.3.100). Catalysed by ribosome biogenesis GTPase / thiamine phosphate phosphatase: rsgA (DRW48_10000).
* Thiamine => Thiamin diphosphate. ATP + Thiamine <=> AMP + Thiamin diphosphate (R00619, EC 2.7.6.2). Catalysed by thiamine pyrophosphokinase: DRW48_08780.
* Thiamin diphosphate => Thiamin monophosphate. Thiamin diphosphate + H2O <=> Thiamin monophosphate + Orthophosphate (R00615, EC 3.6.1.-). Catalysed by ribosome biogenesis GTPase / thiamine phosphate phosphatase: rsgA.
* Thiamin diphosphate => Thiamin triphosphate. Thiamin diphosphate + ADP <=> Thiamin triphosphate + AMP (R11319, EC 2.7.4.3). Catalysed by adenylate kinase: DRW48_06470, DRW48_14910.
* D-Glyceraldehyde 3-phosphate + Pyruvate => 1-Deoxy-D-xylulose 5-phosphate. Pyruvate + D-Glyceraldehyde 3-phosphate <=> 1-Deoxy-D-xylulose 5-phosphate + CO2 (R05636, EC 2.2.1.7). Catalysed by 1-deoxy-D-xylulose-5-phosphate synthase: dxs (DRW48_05780).
* [Enzyme]-cysteine + L-Cysteine => [Enzyme]-S-sulfanylcysteine. [Enzyme]-cysteine + L-Cysteine <=> [Enzyme]-S-sulfanylcysteine + L-Alanine (R07460, EC 2.8.1.7). Catalysed by cysteine desulfurase: DRW48_02130.
